# Valine, leucine and isoleucine degradation - Sphingobacterium faecium
KEGG pathway sfae00280
Organism: Sphingobacterium faecium (Prokaryotes > Bacteria > Bacteroidota > Sphingobacterium)
Projected from a reference pathway through KEGG orthologs, so not all of it need apply to this organism.
Class: Metabolism > Amino acid metabolism

## Reactions
* L-Leucine <=> 4-Methyl-2-oxopentanoate. L-Leucine + 2-Oxoglutarate <=> 4-Methyl-2-oxopentanoate + L-Glutamate (R01090, EC 2.6.1.42). Catalysed by branched-chain amino acid aminotransferase: MUK51_00420, MUK51_03850, ilvE (MUK51_21235).
* Enzyme N6-(dihydrolipoyl)lysine => Enzyme N6-(lipoyl)lysine. Enzyme N6-(dihydrolipoyl)lysine + NAD+ <=> Enzyme N6-(lipoyl)lysine + NADH + H+ (R07618, EC 1.8.1.4). Catalysed by dihydrolipoyl dehydrogenase: lpdA (MUK51_15220), lpdA (MUK51_15235).
* (S)-3-Hydroxy-3-methylglutaryl-CoA => Acetoacetate. (S)-3-Hydroxy-3-methylglutaryl-CoA <=> Acetyl-CoA + Acetoacetate (R01360, EC 4.1.3.4). Catalysed by hydroxymethylglutaryl-CoA lyase: MUK51_04680.
* L-Leucine <=> 4-Methyl-2-oxopentanoate. L-Leucine + H2O + NAD+ <=> 4-Methyl-2-oxopentanoate + Ammonia + NADH + H+ (R01088, EC 1.4.1.9). Catalysed by leucine dehydrogenase: MUK51_04125.
* 2-Methylacetoacetyl-CoA => Propanoyl-CoA + Acetyl-CoA. Propanoyl-CoA + Acetyl-CoA <=> CoA + 2-Methylacetoacetyl-CoA (R00927, EC 2.3.1.16). Catalysed by acetyl-CoA acyltransferase: MUK51_20880.
* Acetyl-CoA <=> Acetoacetyl-CoA. 2 Acetyl-CoA <=> CoA + Acetoacetyl-CoA (R00238, EC 2.3.1.16, 2.3.1.9). Catalysed by acetyl-CoA C-acetyltransferase: MUK51_12395; acetyl-CoA acyltransferase: MUK51_20880.
* (S)-3-Hydroxyisobutyrate <=> (S)-Methylmalonate semialdehyde. (S)-3-Hydroxyisobutyrate + NAD+ <=> (S)-Methylmalonate semialdehyde + NADH + H+ (R05066, EC 1.1.1.31). Catalysed by 3-hydroxyisobutyrate dehydrogenase: MUK51_01285.
* (S)-Methylmalonate semialdehyde => Methylmalonate. (S)-Methylmalonate semialdehyde + NAD+ + H2O <=> Methylmalonate + NADH + H+ (R03869, EC 1.2.1.3). Catalysed by aldehyde dehydrogenase (NAD+): MUK51_04855.
* Acetoacetate => Acetoacetyl-CoA. ATP + Acetoacetate + CoA <=> AMP + Diphosphate + Acetoacetyl-CoA (R01357, EC 6.2.1.16). Catalysed by acetoacetyl-CoA synthetase: MUK51_04665.
* L-Valine <=> 3-Methyl-2-oxobutanoic acid. L-Valine + 2-Oxoglutarate <=> 3-Methyl-2-oxobutanoic acid + L-Glutamate (R01214, EC 2.6.1.42). Catalysed by branched-chain amino acid aminotransferase: MUK51_00420, MUK51_03850, ilvE.
* L-Valine <=> 3-Methyl-2-oxobutanoic acid. L-Valine + H2O + NAD+ <=> 3-Methyl-2-oxobutanoic acid + Ammonia + NADH + H+ (R01434, EC 1.4.1.9). Catalysed by leucine dehydrogenase: MUK51_04125.
* L-Isoleucine <=> (S)-3-Methyl-2-oxopentanoic acid. L-Isoleucine + 2-Oxoglutarate <=> (S)-3-Methyl-2-oxopentanoic acid + L-Glutamate (R02199, EC 2.6.1.42). Catalysed by branched-chain amino acid aminotransferase: MUK51_00420, MUK51_03850, ilvE.
